# Chloroalkane and chloroalkene degradation - Roseicyclus marinus
KEGG pathway rmai00625
Organism: Roseicyclus marinus (Prokaryotes > Bacteria > Alphaproteobacteria > Roseicyclus)
The steps and any description are KEGG's general ones. This genome's genes are matched to them by orthology.
Class: Metabolism > Xenobiotics biodegradation and metabolism

Reactions:
- Chloroacetaldehyde => Chloroacetic acid. Chloroacetaldehyde + NAD+ + H2O <=> Chloroacetic acid + NADH + H+ (R05286, EC 1.2.1.3). Catalysed by aldehyde dehydrogenase (NAD+): MACH21_03010, MACH21_04580, MACH21_09090, ald_1 (MACH21_27630).
- Chloroacetic acid => Glycolate. Chloroacetic acid + H2O <=> Glycolate + Hydrochloric acid (R05287, EC 3.8.1.2, 3.8.1.3). Catalysed by 2-haloacid dehalogenase: MACH21_11950, dehII (MACH21_17930); haloacetate dehalogenase: MACH21_02940.
- trans-3-Chloro-2-propene-1-ol => trans-3-Chloroallyl aldehyde. trans-3-Chloro-2-propene-1-ol + NAD+ <=> trans-3-Chloroallyl aldehyde + NADH + H+ (R05233, EC 1.1.1.1). Catalysed by S-(hydroxymethyl)glutathione dehydrogenase / alcohol dehydrogenase: adhI (MACH21_33260).
- trans-3-Chloroallyl aldehyde => trans-3-Chloroacrylic acid. trans-3-Chloroallyl aldehyde + H2O <=> trans-3-Chloroacrylic acid + 2 H+ (R05237, EC 1.2.1.3). Catalysed by aldehyde dehydrogenase (NAD+): MACH21_03010, MACH21_04580, MACH21_09090, ald_1.
- cis-3-Chloro-2-propene-1-ol => cis-3-Chloroallyl aldehyde. cis-3-Chloro-2-propene-1-ol + NAD+ <=> cis-3-Chloroallyl aldehyde + NADH + H+ (R05234, EC 1.1.1.1). Catalysed by S-(hydroxymethyl)glutathione dehydrogenase / alcohol dehydrogenase: adhI.
- cis-3-Chloroallyl aldehyde => cis-3-Chloroacrylic acid. cis-3-Chloroallyl aldehyde + H2O <=> cis-3-Chloroacrylic acid + 2 H+ (R05238, EC 1.2.1.3). Catalysed by aldehyde dehydrogenase (NAD+): MACH21_03010, MACH21_04580, MACH21_09090, ald_1.
